CTP biosynthesis via salvage pathway in Schizopora paradoxa

Class: Pyrimidine metabolism. Proteins placed by automatic annotation (unreviewed entries).

Sub-pathway: CTP from cytidine
Step 1 of 3: uridine/cytidine kinase (EC 2.7.1.48). Genes: SCHPADRAFT_868661 (A0A0H2S657)
  cytidine + ATP = CMP + ADP + H(+) [RHEA:24674]
  uridine + ATP = UMP + ADP + H(+) [RHEA:16825]
